Carbohydrate-active enzymes of one genome, by CAZy family (locus or protein name [GenBank protein]).
Glycoside Hydrolases (GH) in 47 proteins; GlycosylTransferases (GT) in 38 proteins; Carbohydrate Esterases (CE) in 4 proteins; Carbohydrate-Binding Modules (CBM) in 7 proteins

GH1
  PS039_17900 (BglA) [WDB78109.1]
  PS039_10720 [WDB81028.1]
GH2
  PS039_04680 [WDB79945.1]
  PS039_19270 (EbgA) [WDB78351.1]
GH3
  PS039_08390 (NagZ) [WDB80623.1]
  PS039_14210 (BglX) [WDB77430.1]
GH4
  PS039_22345 [WDB78919.1]
  PS039_11575 (CelF) [WDB81183.1]
  PS039_06515 [WDB80279.1]
GH8
  PS039_21530 (BcsZ) [WDB81363.1]
GH13
  PS039_02220 (TreC) [WDB79513.1]
  PS039_12570 (AmyA) [WDB77136.1]
GH23
  PS039_02955 (SltY) [WDB79644.1]
  PS039_16180 (MltF) [WDB77800.1]
  PS039_00910 [WDB79275.1]
  PS039_18225 (MltC) [WDB81346.1]
  PS039_09050 (EmtA) [WDB80737.1]
GH23+CBM50+CBM50
  PS039_04085 (MltD) [WDB79845.1]
GH24
  PS039_12925 (RrrD) [WDB77200.1]
  PS039_13700 (RrrD) [WDB77330.1]
  PS039_08640 [WDB80663.1]
  PS039_24900 [WDB81654.1]
GH25
  PS039_14010 [WDB77390.1]
GH31
  PS039_23345 (YihQ) [WDB79084.1]
GH37
  PS039_21475 [WDB78761.1]
  PS039_09100 [WDB80747.1]
GH63
  PS039_19290 (YgjK) [WDB78354.1]
GH73
  PS039_08265 (FlgJ) [WDB80598.1]
GH77
  PS039_20845 (MalQ) [WDB78641.1]
GH102
  PS039_17385 (MltA) [WDB78014.1]
GH103
  PS039_16860 (MltB) [WDB77913.1]
GH104
  PS039_00085 [WDB79131.1]
  PS039_10035 [WDB80912.1]
GH186
  PS039_08065 (MdoG) [WDB81258.1]
  PS039_10345 (OpgD) [WDB80962.1]
GHnc
  PS039_21755 [WDB78811.1]
  PS039_17585 [WDB78051.1]
  PS039_01485 (EtgA) [WDB81206.1]
  PS039_24635 [WDB81500.1]
  PS039_25645 (fragment) [WDB81737.1]
  PS039_25600 [WDB81711.1]
  PS039_24110 [WDB81422.1]
  PS039_16635 [WDB77875.1]
  PS039_08340 (YceG) [WDB80613.1]
GT2
  PS039_21975 (WaaH) [WDB78852.1]
  PS039_13445 [WDB77283.1]
  PS039_08070 (MdoH) [WDB80562.1]
  PS039_14845 (ArnC) [WDB77552.1]
  PS039_21540 (BcsA) [WDB78773.1]
  PS039_13430 [WDB77281.1]
GT4
  PS039_13425 [WDB77280.1]
  PS039_22015 [WDB78859.1]
  PS039_22040 (WaaB) [WDB78864.1]
  PS039_00810 [WDB79256.1]
  PS039_15755 [WDB77719.1]
  PS039_22055 (RfaG) [WDB78867.1]
GT5
  PS039_20935 (GlgA) [WDB78659.1]
GT8
  PS039_22035 (WaaO) [WDB78863.1]
  PS039_22030 (RfaJ) [WDB78862.1]
GT9
  PS039_22000 (RfaF) [WDB78856.1]
  PS039_22060 (RfaQ) [WDB78868.1]
  PS039_22005 (RfaC) [WDB78857.1]
GT19
  PS039_03940 (LpxB) [WDB79826.1]
GT20
  PS039_12410 (OtsA) [WDB77110.1]
GT26
  PS039_22885 (RffM) [WDB79011.1]
GT28
  PS039_03465 (MurG) [WDB79739.1]
GT30
  PS039_22065 (WaaA) [WDB78869.1]
GT35
  PS039_20850 (MalP) [WDB78642.1]
  PS039_20930 (GlgP) [WDB78658.1]
GT44
  PS039_23625 [WDB81450.1]
GT51
  PS039_03760 (MrcB) [WDB79792.1]
  PS039_20715 (MrcA) [WDB78617.1]
  PS039_19890 (MtgA) [WDB78467.1]
  PS039_16010 (PbpC) [WDB77766.1]
GT56
  PS039_22875 (RffT) [WDB79009.1]
GT73
  PS039_22020 (WaaZ) [WDB78860.1]
GT83
  PS039_14860 (ArnT) [WDB77555.1]
GT119
  PS039_05845 (MrdB) [WDB80170.1]
  PS039_03460 (FtsW) [WDB79738.1]
GT120
  PS039_22880 (WzyE) [WDB79010.1]
GT121
  PS039_22010 (RfaL) [WDB78858.1]
GTnc
  PS039_05495 (NrfB) [WDB80102.1]
CE8
  PS039_06615 [WDB80299.1]
CE9
  PS039_19545 (NagA) [WDB78402.1]
  PS039_06080 (NagA) [WDB80207.1]
CE11
  PS039_03495 (LpxC) [WDB79745.1]
CBM34+GH13
  PS039_04865 (MalZ) [WDB79981.1]
CBM48+GH13
  PS039_20950 (GlgB) [WDB78662.1]
  PS039_20945 (GlgX) [WDB78661.1]
CBM50
  PS039_17080 (NlpD) [WDB81338.1]
  PS039_17710 (ActS) [WDB78074.1]
  PS039_12245 (MepM) [WDB77083.1]

Together, these records describe Escherichia albertii BIA_24.